Pathway: Glyoxylate and dicarboxylate metabolism - Blochmannia endosymbiont of Colobopsis nipponica
KEGG pathway bec00630
Organism: Blochmannia endosymbiont of Colobopsis nipponica (Prokaryotes > Bacteria > Enterobacteria > Blochmanniella)
The steps and any description are KEGG's general ones. This genome's genes are matched to them by orthology.
Class: Metabolism > Carbohydrate metabolism

[Reactions]
- Glycine => L-Serine. 5,10-Methylenetetrahydrofolate + Glycine + H2O <=> Tetrahydrofolate + L-Serine (R00945, EC 2.1.2.1). Catalysed by glycine hydroxymethyltransferase: GN160_02825.
- Glycine => Ammonia. Glycine + Tetrahydrofolate + NAD+ <=> 5,10-Methylenetetrahydrofolate + Ammonia + CO2 + NADH + H+ (R01221, EC 1.4.1.27). Catalysed by dihydrolipoyl dehydrogenase: lpdA (GN160_01450).

[Compounds on the reference map, across all species]
Oxygen; CO2; Ammonia; Pyruvate; Acetyl-CoA; L-Glutamate; 2-Oxoglutarate; Hydrogen peroxide; Acetate; Oxaloacetate; Glycine; Succinate; Glyoxylate; L-Aspartate; Formate; L-Glutamine; L-Serine; Succinyl-CoA; Propanoyl-CoA; Glycerone phosphate; Butanoyl-CoA; (S)-Malate; Citrate; Glycolate; Hydroxypyruvate; 3-Phospho-D-glycerate; Oxalate; D-Glycerate; Glycolaldehyde; Isocitrate; Oxalyl-CoA; Acetoacetyl-CoA; cis-Aconitate; meso-Tartaric acid; 2-Phospho-D-glycerate; (S)-Methylmalonyl-CoA; Formyl-CoA; Crotonoyl-CoA; Pentanoyl-CoA; (R,R)-Tartaric acid; Dihydroxyfumarate; 2-Phosphoglycolate; 4-Hydroxy-2-oxoglutarate; 2-Hydroxy-3-oxopropanoate; D-Ribulose 1,5-bisphosphate; (R)-Methylmalonyl-CoA; Ethylene glycol; Mesaconate; 3-Ethylmalate; 3-Oxalomalate; 3-Propylmalate; Formyl phosphate; 2-Hydroxy-3-oxoadipate; 2-Hydroxy-3-oxosuccinate; trans-2,3-Epoxysuccinate; (R)-3-Hydroxybutanoyl-CoA; L-threo-3-Methylaspartate; L-Malyl-CoA; Iminoaspartate; L-erythro-3-Methylmalyl-CoA; 2-Methylfumaryl-CoA; N-Formylderivatives; (2S)-Ethylmalonyl-CoA; (2S)-Methylsuccinyl-CoA; D-erythro-3-Hydroxyaspartate; (2R)-Ethylmalonyl-CoA; D-Ribulose 1-phosphate

[Related pathways]
- Glycolysis / Gluconeogenesis; Citrate cycle (TCA cycle); Pentose phosphate pathway; Purine metabolism; Alanine, aspartate and glutamate metabolism; Glycine, serine and threonine metabolism; Cysteine and methionine metabolism; Pyruvate metabolism; Carbon fixation by Calvin cycle; Vitamin B6 metabolism
